# RNA processing > RNA splicing > U6-associated LSm accessory ribonucleoprotein complex > LSm3 component

Organism: Chondrus crispus
Source: MapMan bin assignment (Mercator4 X4, Ensembl Plants 39)

Genes assigned to this bin (1):
- CHC_T00010042001 (Sm-like protein, LSm3)

Identifier: 16.4.3.3
Parent bin: RNA processing > RNA splicing > U6-associated LSm accessory ribonucleoprotein complex
